Fe-Mo cofactor biosynthesis in Pseudothauera rhizosphaerae

Class: Cofactor biosynthesis. Proteins placed by automatic annotation (unreviewed entries).

Other members. Genes: nifN (E6O51_21130, A0A4S4A8J8), nifE (E6O51_21135, A0A4S4A8P5), nifE (E6O51_15320, A0A4S4AM36), nifB (E6O51_08695, A0A4S4AR12), nifN (E6O51_15325, A0A4V3WAI0)
